L-arginine biosynthesis in Solirubrobacter pauli

Class: Amino-acid biosynthesis. Proteins placed by automatic annotation (unreviewed entries).

Sub-pathway: N(2)-acetyl-L-ornithine from L-glutamate
Step 1 of 4: amino-acid N-acetyltransferase (EC 2.3.1.1); glutamate N-acetyltransferase (EC 2.3.1.35). Genes: argJ (C8N24_5841, A0A660L4N6)
  L-glutamate + acetyl-CoA = N-acetyl-L-glutamate + CoA + H(+) [RHEA:24292]
  N(2)-acetyl-L-ornithine + L-glutamate = N-acetyl-L-glutamate + L-ornithine [RHEA:15349]
Step 2 of 4: acetylglutamate kinase (EC 2.7.2.8). Genes: argB (C8N24_5840, A0A660L1E9)
  N-acetyl-L-glutamate + ATP = N-acetyl-L-glutamyl 5-phosphate + ADP [RHEA:14629]
Step 3 of 4: N-acetyl-gamma-glutamyl-phosphate reductase (EC 1.2.1.38). Genes: argC (C8N24_5842, A0A660L789)
  N-acetyl-L-glutamate 5-semialdehyde + phosphate + NADP(+) = N-acetyl-L-glutamyl 5-phosphate + NADPH + H(+) [RHEA:21588]
Step 4 of 4: acetylornithine transaminase (EC 2.6.1.11). Genes: argD (C8N24_5839, A0A660L8B5)
  N(2)-acetyl-L-ornithine + 2-oxoglutarate = N-acetyl-L-glutamate 5-semialdehyde + L-glutamate [RHEA:18049]

Sub-pathway: carbamoyl phosphate from bicarbonate
Step 1 of 1: carbamoyl-phosphate synthase (glutamine-hydrolyzing) (EC 6.3.5.5). Genes: carA (C8N24_5548, A0A660L2J0)
  hydrogencarbonate + L-glutamine + 2 ATP + H2O = carbamoyl phosphate + L-glutamate + 2 ADP + phosphate + 2 H(+) [RHEA:18633]
  L-glutamine + H2O = L-glutamate + NH4(+) [RHEA:15889]
Step 1 of 1: carbamoyl-phosphate synthase (glutamine-hydrolyzing) (EC 6.3.5.5); carbamoyl-phosphate synthase (ammonia) (EC 6.3.4.16). Genes: carB (C8N24_5547, A0A660L2T3)
  hydrogencarbonate + L-glutamine + 2 ATP + H2O = carbamoyl phosphate + L-glutamate + 2 ADP + phosphate + 2 H(+) [RHEA:18633]
  hydrogencarbonate + NH4(+) + 2 ATP = carbamoyl phosphate + 2 ADP + phosphate + 2 H(+) [RHEA:18029]

Sub-pathway: L-arginine from L-ornithine and carbamoyl phosphate
Step 2 of 3: argininosuccinate synthase (EC 6.3.4.5). Genes: C8N24_0143 (A0A660L5H2)
  L-citrulline + L-aspartate + ATP = 2-(N(omega)-L-arginino)succinate + AMP + diphosphate + H(+) [RHEA:10932]
Step 3 of 3: argininosuccinate lyase (EC 4.3.2.1). Genes: argH (C8N24_5718, A0A660L7Z6)
  2-(N(omega)-L-arginino)succinate = fumarate + L-arginine [RHEA:24020]
